A KEGG organism pathway
Organism: Deinococcus puniceus (Prokaryotes > Bacteria > Deinococcota > Deinococcus)
Projected from a reference pathway through KEGG orthologs, so not all of it need apply to this organism.

## Reaction sequence 1
(1) Acetyl-CoA + Oxaloacetate <=> Citrate. Citrate + CoA <=> Acetyl-CoA + H2O + Oxaloacetate (R00351, EC 2.3.3.1). Catalysed by citrate synthase: SU48_09070.
(2) Citrate <=> Isocitrate. Citrate <=> cis-Aconitate + H2O (R01325, EC 4.2.1.3). Catalysed by aconitate hydratase: SU48_05675. Then: Isocitrate <=> cis-Aconitate + H2O (R01900, EC 4.2.1.3). Catalysed by aconitate hydratase: SU48_05675. Alternatively: Citrate <=> Isocitrate (R01324, EC 4.2.1.3). Catalysed by aconitate hydratase: SU48_05675.
(3) Isocitrate => 2-Oxoglutarate. Isocitrate + NADP+ <=> Oxalosuccinate + NADPH + H+ (R01899, EC 1.1.1.42). Catalysed by isocitrate dehydrogenase: SU48_00765, SU48_08740. Then: Oxalosuccinate <=> 2-Oxoglutarate + CO2 (R00268, EC 1.1.1.42). Catalysed by isocitrate dehydrogenase: SU48_00765, SU48_08740. Alternatively: Isocitrate + NADP+ <=> 2-Oxoglutarate + CO2 + NADPH + H+ (R00267, EC 1.1.1.42). Catalysed by isocitrate dehydrogenase: SU48_00765, SU48_08740.
(4) 2-Oxoglutarate + Enzyme N6-(lipoyl)lysine => [Dihydrolipoyllysine-residue succinyltransferase] S-succinyldihydrolipoyllysine. 2-Oxoglutarate + Thiamin diphosphate <=> 3-Carboxy-1-hydroxypropyl-ThPP + CO2 (R00621, EC 1.2.4.2). Catalysed by 2-oxoglutarate dehydrogenase E1 component: sucA (SU48_01395). Then: 3-Carboxy-1-hydroxypropyl-ThPP + Enzyme N6-(lipoyl)lysine <=> [Dihydrolipoyllysine-residue succinyltransferase] S-succinyldihydrolipoyllysine + Thiamin diphosphate (R03316, EC 1.2.4.2). Catalysed by 2-oxoglutarate dehydrogenase E1 component: sucA. Alternatively: 2-Oxoglutarate + Enzyme N6-(lipoyl)lysine <=> [Dihydrolipoyllysine-residue succinyltransferase] S-succinyldihydrolipoyllysine + CO2 (R01700, EC 1.2.4.2). Catalysed by 2-oxoglutarate dehydrogenase E1 component: sucA.
(5) [Dihydrolipoyllysine-residue succinyltransferase] S-succinyldihydrolipoyllysine <=> Succinyl-CoA + Enzyme N6-(dihydrolipoyl)lysine. Succinyl-CoA + Enzyme N6-(dihydrolipoyl)lysine <=> CoA + [Dihydrolipoyllysine-residue succinyltransferase] S-succinyldihydrolipoyllysine (R02570, EC 2.3.1.61). Catalysed by 2-oxoglutarate dehydrogenase E2 component (dihydrolipoamide succinyltransferase): SU48_01405.
(6) Enzyme N6-(dihydrolipoyl)lysine <=> Enzyme N6-(lipoyl)lysine. Enzyme N6-(dihydrolipoyl)lysine + NAD+ <=> Enzyme N6-(lipoyl)lysine + NADH + H+ (R07618, EC 1.8.1.4). Catalysed by dihydrolipoyl dehydrogenase: SU48_00710, SU48_13295.
(7) Succinyl-CoA <=> Succinate. ATP + Succinate + CoA <=> ADP + Orthophosphate + Succinyl-CoA (R00405, EC 6.2.1.5). Catalysed by succinyl-CoA synthetase alpha subunit: SU48_07355; succinyl-CoA synthetase beta subunit: sucC (SU48_07360).
(8) Succinate <=> Fumarate. Quinone + Succinate <=> Hydroquinone + Fumarate (R02164, EC 1.3.5.1). Catalysed by succinate dehydrogenase flavoprotein subunit: SU48_08585; succinate dehydrogenase iron-sulfur subunit: SU48_08590; succinate dehydrogenase cytochrome b subunit: SU48_08575; succinate dehydrogenase membrane anchor subunit: SU48_08580.
(9) Fumarate <=> (S)-Malate. (S)-Malate <=> Fumarate + H2O (R01082, EC 4.2.1.2). Catalysed by fumarate hydratase, class II: fumC (SU48_00490).
(10) (S)-Malate <=> Oxaloacetate. (S)-Malate + NAD+ <=> Oxaloacetate + NADH + H+ (R00342, EC 1.1.1.37). Catalysed by malate dehydrogenase: SU48_02680.

## Reaction sequence 2
(1) Pyruvate + Thiamin diphosphate => 2-(alpha-Hydroxyethyl)thiamine diphosphate. Pyruvate + Thiamin diphosphate <=> 2-(alpha-Hydroxyethyl)thiamine diphosphate + CO2 (R00014, EC 1.2.4.1). Catalysed by pyruvate dehydrogenase E1 component subunit alpha: SU48_03775; pyruvate dehydrogenase E1 component subunit beta: SU48_03770; pyruvate dehydrogenase E1 component: SU48_10585.
(2) 2-(alpha-Hydroxyethyl)thiamine diphosphate + Enzyme N6-(lipoyl)lysine <=> [Dihydrolipoyllysine-residue acetyltransferase] S-acetyldihydrolipoyllysine + Thiamin diphosphate (R03270, EC 1.2.4.1). Catalysed by pyruvate dehydrogenase E1 component subunit alpha: SU48_03775; pyruvate dehydrogenase E1 component subunit beta: SU48_03770; pyruvate dehydrogenase E1 component: SU48_10585.
(3) [Dihydrolipoyllysine-residue acetyltransferase] S-acetyldihydrolipoyllysine <=> Acetyl-CoA + Enzyme N6-(dihydrolipoyl)lysine. Acetyl-CoA + Enzyme N6-(dihydrolipoyl)lysine <=> CoA + [Dihydrolipoyllysine-residue acetyltransferase] S-acetyldihydrolipoyllysine (R02569, EC 2.3.1.12). Catalysed by pyruvate dehydrogenase E2 component (dihydrolipoyllysine-residue acetyltransferase): SU48_10580.
Alternative to steps 1-3: Pyruvate => Acetyl-CoA. Pyruvate + CoA + NAD+ <=> Acetyl-CoA + CO2 + NADH + H+ (R00209, EC 1.2.1.104). Catalysed by pyruvate dehydrogenase E1 component subunit alpha: SU48_03775; pyruvate dehydrogenase E1 component subunit beta: SU48_03770; pyruvate dehydrogenase E1 component: SU48_10585; dihydrolipoyl dehydrogenase: SU48_00710, SU48_13295; pyruvate dehydrogenase E2 component (dihydrolipoyllysine-residue acetyltransferase): SU48_10580.
(4) Enzyme N6-(dihydrolipoyl)lysine <=> Enzyme N6-(lipoyl)lysine. Reaction R07618 (SU48_00710, SU48_13295), as in step 6 of reaction sequence 1.

## Further reactions
Oxaloacetate => Phosphoenolpyruvate. ATP + Oxaloacetate <=> ADP + Phosphoenolpyruvate + CO2 (R00341, EC 4.1.1.49). Catalysed by phosphoenolpyruvate carboxykinase (ATP): SU48_04470.

## Compounds on the reference map, across all species
Pyruvate; Acetyl-CoA; 2-Oxoglutarate; Oxaloacetate; Succinate; Thiamin diphosphate; Phosphoenolpyruvate; Succinyl-CoA; Fumarate; (S)-Malate; Citrate; Isocitrate; cis-Aconitate; 2-(alpha-Hydroxyethyl)thiamine diphosphate; Oxalosuccinate; 3-Carboxy-1-hydroxypropyl-ThPP; Enzyme N6-(lipoyl)lysine; Enzyme N6-(dihydrolipoyl)lysine; [Dihydrolipoyllysine-residue succinyltransferase] S-succinyldihydrolipoyllysine; [Dihydrolipoyllysine-residue acetyltransferase] S-acetyldihydrolipoyllysine

This pathway is Citrate cycle (TCA cycle) - Deinococcus puniceus.
KEGG pathway dpu00020
Class: Metabolism > Carbohydrate metabolism

The citrate cycle (TCA cycle, Krebs cycle) is an important aerobic pathway for the final steps of the oxidation of carbohydrates and fatty acids. The cycle starts with acetyl-CoA, the activated form of acetate, derived from glycolysis and pyruvate oxidation for carbohydrates and from beta oxidation of fatty acids. The two-carbon acetyl group in acetyl-CoA is transferred to the four-carbon compound of oxaloacetate to form the six-carbon compound of citrate. In a series of reactions two carbons in citrate are oxidized to CO2 and the reaction pathway supplies NADH for use in the oxidative phosphorylation and other metabolic processes. The pathway also supplies important precursor metabolites including 2-oxoglutarate. At the end of the cycle the remaining four-carbon part is transformed back to oxaloacetate. According to the genome sequence data, many organisms seem to lack genes for the full cycle, but contain genes for specific segments.

## Modules complete in this genome
Citrate cycle, first carbon oxidation, oxaloacetate => 2-oxoglutarate (M00010)
Citrate cycle, second carbon oxidation, 2-oxoglutarate => oxaloacetate (M00011)
Gluconeogenesis, oxaloacetate => fructose-6P (M00003)
Citrate cycle (TCA cycle, Krebs cycle) (M00009)
Pyruvate oxidation, pyruvate => acetyl-CoA (M00307)

## Related pathways
Glycolysis / Gluconeogenesis; Ascorbate and aldarate metabolism; Fatty acid biosynthesis; Fatty acid degradation; Oxidative phosphorylation; Arginine biosynthesis; Alanine, aspartate and glutamate metabolism; Valine, leucine and isoleucine degradation; Tyrosine metabolism; D-Amino acid metabolism; Glyoxylate and dicarboxylate metabolism
